Vitamin B2 metabolism in Lactobacillus algidus DSM 15638
Subsystem of AGORA2 Lactobacillus algidus DSM 15638, a genome-scale metabolic model of Lactobacillus algidus DSM 15638, version 2.01. It holds 3 reactions and 3 genes.
Reactions are grouped by the subsystem they have in other AGORA2 strains.

reaction | equation | compartment | EC | gene rule | PMID
GTPDPK: GTP diphosphokinase | ATP + GTP => AMP + Guanosine 3-diphosphate 5-triphosphate + H+ | cytoplasm | 2.7.6.5 | FC66_RS01480 or FC66_RS06305 | -
RBFK: Riboflavin Kinase | ATP + Riboflavin => ADP + FMN + H+ | cytoplasm | 2.7.1.26 | FC66_RS01565 and FC66_RS01565 | -
FMNAT: FMN Adenylyltransferase | ATP + FMN + H+ => FAD + Diphosphate | cytoplasm | 2.7.7.2 | FC66_RS01565 and FC66_RS01565 | -